A KEGG organism pathway
Organism: Serratia liquefaciens (Prokaryotes > Bacteria > Enterobacteria > Serratia)
Derived from the reference map by orthology, which does not show that the pathway is active here.
Only part of this genome's gene assignments is listed here.

[Reactions]
  Succinate + Quinone => Fumarate + Hydroquinone. Quinone + Succinate <=> Hydroquinone + Fumarate (R02164, EC 1.3.5.1). Catalysed by succinate dehydrogenase flavoprotein subunit: sdhA (M495_05695); succinate dehydrogenase iron-sulfur subunit: sdhB (M495_05700); succinate dehydrogenase cytochrome b subunit: sdhC (M495_05685); succinate dehydrogenase membrane anchor subunit: sdhD (M495_05690); succinate dehydrogenase flavoprotein subunit: M495_01405; succinate dehydrogenase iron-sulfur subunit: M495_01400; succinate dehydrogenase subunit D: M495_01390.
  Ubiquinone + NADH + H+ => Ubiquinol + NAD+. Ubiquinone + NADH + H+ + 4 H+ <=> Ubiquinol + NAD+ + 4 H+ (R11945, EC 7.1.1.2). Catalysed by NADH-quinone oxidoreductase subunit A: M495_17000; NADH-quinone oxidoreductase subunit B: M495_16995; NADH-quinone oxidoreductase subunit E: M495_16985; NADH-quinone oxidoreductase subunit F: M495_16980; NADH-quinone oxidoreductase subunit G: M495_16975; NADH-quinone oxidoreductase subunit H: M495_16970; NADH-quinone oxidoreductase subunit I: M495_16965; NADH-quinone oxidoreductase subunit J: M495_16960; NADH-quinone oxidoreductase subunit K: M495_16955; NADH-quinone oxidoreductase subunit L: M495_16950; NADH-quinone oxidoreductase subunit M: M495_16945; NADH-quinone oxidoreductase subunit N: M495_16940; NADH-quinone oxidoreductase subunit C/D: M495_16990.

[Other genes on the map]
  M495_05735: hypothetical protein [K00424; EC 7.1.1.7]
  M495_05725: cytochrome BD oxidase subunit I [K00425; EC 7.1.1.7]
  M495_14780: cytochrome D ubiquinol oxidase subunit I [K00425; EC 7.1.1.7]
  M495_05730: cytochrome BD oxidase subunit II [K00426; EC 7.1.1.7]
  M495_14785: ubiquinol oxidase subunit II, cyanide insensitive [K00426; EC 7.1.1.7]
  M495_18225: polyphosphate kinase [K00937; EC 2.7.4.1]
  M495_01635: inorganic pyrophosphatase [K01507; EC 3.6.1.1]
  M495_24610: F0F1 ATP synthase subunit alpha [K02111; EC 7.1.2.2, 7.2.2.1]
  M495_24620: F0F1 ATP synthase subunit beta [K02112; EC 7.1.2.2, 7.2.2.1]
  atpC (M495_24625): F-type H+-transporting ATPase subunit epsilon [K02114]
  M495_04655: protoheme IX farnesyltransferase [K02257; EC 2.5.1.141]
  M495_04675: cytochrome O ubiquinol oxidase [K02297; EC 7.1.1.3]
  M495_04670: cytochrome O ubiquinol oxidase [K02298; EC 7.1.1.3]
  M495_09295: NADH dehydrogenase [K03885; EC 1.6.5.9]
  M495_18140: FAD-dependent pyridine nucleotide-disulfide oxidoreductase [K03885; EC 1.6.5.9]
  M495_12725: hypothetical protein [K22468; EC 2.7.4.34]

This pathway is Oxidative phosphorylation - Serratia liquefaciens.
KEGG pathway slq00190
Class: Metabolism > Energy metabolism

[Modules complete in this genome]
  Cytochrome bd ubiquinol oxidase (M00153)
  NADH:quinone oxidoreductase, prokaryotes (M00144)
  Succinate dehydrogenase, prokaryotes (M00149)
  F-type ATPase, prokaryotes and chloroplasts (M00157)
